Organism: Isoptericola variabilis 225. Proteins placed by automatic annotation (unreviewed entries).

Sub-pathway: succinyl-CoA from 2-oxoglutarate (dehydrogenase route)
Step 1 of 1: dihydrolipoyllysine-residue succinyltransferase (EC 2.3.1.61); oxoglutarate dehydrogenase (succinyl-transferring) (EC 1.2.4.2). Genes: Isova_2329 (F6FRJ0)
  N(6)-[(R)-dihydrolipoyl]-L-lysyl-[protein] + succinyl-CoA = N(6)-[(R)-S(8)-succinyldihydrolipoyl]-L-lysyl-[protein] + CoA [RHEA:15213]
  N(6)-[(R)-lipoyl]-L-lysyl-[protein] + 2-oxoglutarate + H(+) = N(6)-[(R)-S(8)-succinyldihydrolipoyl]-L-lysyl-[protein] + CO2 [RHEA:12188]

Sub-pathway: succinate from succinyl-CoA (ligase route)
Step 1 of 1: succinate--CoA ligase (ADP-forming) (EC 6.2.1.5); succinate--CoA ligase (GDP-forming) (EC 6.2.1.4). Genes: sucC (Isova_0761, F6FWX5), sucD (Isova_0762, F6FWX6)
  succinate + ATP + CoA = succinyl-CoA + ADP + phosphate [RHEA:17661]
  GTP + succinate + CoA = succinyl-CoA + GDP + phosphate [RHEA:22120]

Sub-pathway: fumarate from succinate (eukaryal route)
Step 1 of 1: succinate dehydrogenase (EC 1.3.5.1). Genes: Isova_0959 (F6FPV4)
  a quinone + succinate = fumarate + a quinol [RHEA:40523]

Sub-pathway: (S)-malate from fumarate
Step 1 of 1: fumarate hydratase (EC 4.2.1.2). Genes: fumC (Isova_0903, F6FPH4)
  (S)-malate = fumarate + H2O [RHEA:12460]

Sub-pathway: oxaloacetate from (S)-malate (quinone route)
Step 1 of 1: malate dehydrogenase (quinone) (EC 1.1.5.4). Genes: mqo (Isova_2021, F6FPM5)
  (S)-malate + a quinone = a quinol + oxaloacetate [RHEA:46012]

Sub-pathway: isocitrate from oxaloacetate
Step 1 of 2: citrate synthase (unknown stereospecificity) (EC 2.3.3.16); citrate (Si)-synthase (EC 2.3.3.1). Genes: Isova_0942 (F6FPT7), Isova_2322 (F6FRI3)
  oxaloacetate + acetyl-CoA + H2O = citrate + CoA + H(+) [RHEA:16845]
Step 2 of 2: aconitate hydratase (EC 4.2.1.3). Genes: Isova_1774 (F6FWE7)
  citrate = D-threo-isocitrate [RHEA:10336]

Pathway: tricarboxylic acid cycle (carbohydrate metabolism) in Isoptericola variabilis 225.
